One subsystem of EMBL GEMs Caldilinea aerophila DSM 14535 NBRC 104270, a genome-scale metabolic model of Caldilinea aerophila DSM 14535 NBRC 104270: 15 reactions and 12 genes.
The model file names no subsystems; reactions are grouped by the subsystem or pathway that their identifiers have in BiGG, VMH, KEGG or MetaCyc, so a group may be only a fragment of its pathway.

reaction | equation | compartment | EC | gene rule | PMID
Homoserine O trans acetylase | Acetyl-CoA + L-Homoserine ⇌ Coenzyme A + O Acetyl L homoserine | cytosol | 2.3.1.31 | WP_014432994.1 or WP_014432995.1 or WP_014434387.1 or (WP_014432993.1 and WP_014432994.1) | -
O acetylhomoserine  thiol  lyase | Hydrogen sulfide + O Acetyl L homoserine → Acetate + H+ + L-Homocysteine | cytosol | 2.5.1.49 | WP_014432995.1 | -
Adenosylhomocysteinase | S-Adenosyl-L-homocysteine + H2O ⇌ Adenosine + L-Homocysteine | cytosol | 3.3.1.1 | WP_014433052.1 | -
Homocysteine S-methyltransferase | S-Adenosyl-L-methionine + L-Homocysteine → S-Adenosyl-L-homocysteine + H+ + L-Methionine | cytosol | 2.1.1.10 | WP_014433186.1 or WP_014433331.1 | -
Methionine adenosyltransferase | ATP + H2O + L-Methionine → S-Adenosyl-L-methionine + Phosphate + Diphosphate | cytosol | 2.5.1.6 | WP_014433054.1 | -
Methionine g lyase | H2O + L-Methionine → 2-Oxobutanoate + Ammonium + Methanethiol | cytosol | 4.4.1.11 | WP_014434069.1 | -
Methionine oxidation (spontaneous) | Hydrogen peroxide + L-Methionine → H2O + L-Methionine Sulfoxide | cytosol | - | none (spontaneous) | -
L-methionine-S-oxide reductase | L-Methionine Sulfoxide + Reduced thioredoxin → H2O + L-Methionine + Oxidized thioredoxin | cytosol | 1.8.4.14 | WP_014434466.1 | -
Methionine oxidation 2 (spontaneous) | Hydrogen peroxide + L-Methionine → H2O + L-methionine-R-sulfoxide | cytosol | - | none (spontaneous) | -
L-methionine-R-sulfoxide reductase | L-methionine-R-sulfoxide + Reduced thioredoxin → H2O + L-Methionine + Oxidized thioredoxin | cytosol | 1.8.4.14 | WP_014434466.1 | -
Methionine synthase | 5-Methyltetrahydrofolate + L-Homocysteine → H+ + L-Methionine + 5,6,7,8-Tetrahydrofolate | cytosol | 2.1.1.13 | WP_070097080.1 | -
Homoserine O-succinyltransferase | L-Homoserine + Succinyl-CoA → Coenzyme A + O-Succinyl-L-homoserine | cytosol | 2.3.1.46 | - | -
O-succinylhomoserine lyase (L-cysteine) | L-Cysteine + O-Succinyl-L-homoserine → L-Cystathionine + H+ + Succinate | cytosol | 2.5.1.48 | WP_014432995.1 | -
Cystathionine b-lyase | L-Cystathionine + H2O → L-Homocysteine + Ammonium + Pyruvate | cytosol | 4.4.1.8 | WP_014432995.1 or WP_044276659.1 | -
O-succinylhomoserine lyase (H2S) | Hydrogen sulfide + O-Succinyl-L-homoserine → H+ + L-Homocysteine + Succinate | cytosol | 2.5.1.48 | WP_014432995.1 | -

Subsystem: Methionine Metabolism